A KEGG organism pathway
Organism: Aestuariibaculum sp. YM273 (Prokaryotes > Bacteria > Bacteroidota > Aestuariibaculum)
Derived from the reference map by orthology, which does not show that the pathway is active here.

Reactions
  (S)-3-Hydroxyhexadecanoyl-CoA <=> 3-Oxopalmitoyl-CoA. (S)-3-Hydroxyhexadecanoyl-CoA + NAD+ <=> 3-Oxopalmitoyl-CoA + NADH + H+ (R04737, EC 1.1.1.35). Catalysed by 3-hydroxyacyl-CoA dehydrogenase: RBH94_10615.
  3-Oxopalmitoyl-CoA <=> Tetradecanoyl-CoA + Acetyl-CoA. Tetradecanoyl-CoA + Acetyl-CoA <=> CoA + 3-Oxopalmitoyl-CoA (R03991, EC 2.3.1.16). Catalysed by acetyl-CoA acyltransferase: RBH94_10610.
  (S)-3-Hydroxytetradecanoyl-CoA <=> 3-Oxotetradecanoyl-CoA. (S)-3-Hydroxytetradecanoyl-CoA + NAD+ <=> 3-Oxotetradecanoyl-CoA + NADH (R04739, EC 1.1.1.35). Catalysed by 3-hydroxyacyl-CoA dehydrogenase: RBH94_10615.
  3-Oxotetradecanoyl-CoA <=> Lauroyl-CoA + Acetyl-CoA. Lauroyl-CoA + Acetyl-CoA <=> CoA + 3-Oxotetradecanoyl-CoA (R03858, EC 2.3.1.16). Catalysed by acetyl-CoA acyltransferase: RBH94_10610.
  (S)-3-Hydroxydodecanoyl-CoA <=> 3-Oxododecanoyl-CoA. (S)-3-Hydroxydodecanoyl-CoA + NAD+ <=> 3-Oxododecanoyl-CoA + NADH + H+ (R04741, EC 1.1.1.35). Catalysed by 3-hydroxyacyl-CoA dehydrogenase: RBH94_10615.
  3-Oxododecanoyl-CoA <=> Decanoyl-CoA + Acetyl-CoA. Decanoyl-CoA + Acetyl-CoA <=> CoA + 3-Oxododecanoyl-CoA (R04742, EC 2.3.1.16). Catalysed by acetyl-CoA acyltransferase: RBH94_10610.
  (S)-Hydroxydecanoyl-CoA <=> 3-Oxodecanoyl-CoA. (S)-Hydroxydecanoyl-CoA + NAD+ <=> 3-Oxodecanoyl-CoA + NADH + H+ (R04743, EC 1.1.1.35). Catalysed by 3-hydroxyacyl-CoA dehydrogenase: RBH94_10615.
  3-Oxodecanoyl-CoA <=> Octanoyl-CoA + Acetyl-CoA. Octanoyl-CoA + Acetyl-CoA <=> CoA + 3-Oxodecanoyl-CoA (R03778, EC 2.3.1.16). Catalysed by acetyl-CoA acyltransferase: RBH94_10610.
  (S)-3-Hydroxyoctanoyl-CoA <=> 3-Oxooctanoyl-CoA. (S)-3-Hydroxyoctanoyl-CoA + NAD+ <=> 3-Oxooctanoyl-CoA + NADH + H+ (R04745, EC 1.1.1.35). Catalysed by 3-hydroxyacyl-CoA dehydrogenase: RBH94_10615.
  3-Oxooctanoyl-CoA <=> Hexanoyl-CoA + Acetyl-CoA. Hexanoyl-CoA + Acetyl-CoA <=> CoA + 3-Oxooctanoyl-CoA (R04747, EC 2.3.1.16). Catalysed by acetyl-CoA acyltransferase: RBH94_10610.
  (S)-Hydroxyhexanoyl-CoA <=> 3-Oxohexanoyl-CoA. (S)-Hydroxyhexanoyl-CoA + NAD+ <=> 3-Oxohexanoyl-CoA + NADH + H+ (R04748, EC 1.1.1.35). Catalysed by 3-hydroxyacyl-CoA dehydrogenase: RBH94_10615.
  3-Oxohexanoyl-CoA <=> Butanoyl-CoA + Acetyl-CoA. Acetyl-CoA + Butanoyl-CoA <=> CoA + 3-Oxohexanoyl-CoA (R01177, EC 2.3.1.16, 2.3.1.9). Catalysed by acetyl-CoA C-acetyltransferase: RBH94_14505; acetyl-CoA acyltransferase: RBH94_10610.
  (S)-3-Hydroxybutanoyl-CoA <=> Acetoacetyl-CoA. (S)-3-Hydroxybutanoyl-CoA + NAD+ <=> Acetoacetyl-CoA + NADH + H+ (R01975, EC 1.1.1.35). Catalysed by 3-hydroxyacyl-CoA dehydrogenase: RBH94_10615.
  Acetoacetyl-CoA <=> Acetyl-CoA. 2 Acetyl-CoA <=> CoA + Acetoacetyl-CoA (R00238, EC 2.3.1.16, 2.3.1.9). Catalysed by acetyl-CoA C-acetyltransferase: RBH94_14505; acetyl-CoA acyltransferase: RBH94_10610.
  Hexadecanoic acid <=> Palmitoyl-CoA. ATP + Hexadecanoic acid + CoA <=> AMP + Palmitoyl-CoA + Diphosphate (R01280, EC 6.2.1.3). Catalysed by long-chain-fatty-acid---CoA ligase: RBH94_10625.
  Glutaryl-CoA => Crotonoyl-CoA. Glutaryl-CoA + FAD <=> FADH2 + Crotonoyl-CoA + CO2 (R02487, EC 1.3.8.6). Catalysed by glutaryl-CoA dehydrogenase: RBH94_04105.

The pathway described above: Fatty acid degradation - Aestuariibaculum sp. YM273
KEGG pathway aest00071
Class: Metabolism > Lipid metabolism

Modules complete in this genome
  beta-Oxidation, acyl-CoA synthesis (M00086)
